Solute transport > primary active transport > V-type ATPase complex > peripheral V1 subcomplex > subunit B
Solanum tuberosum, MapMan bin assignment (Mercator4 v7, UniTato)

Identifier: 24.1.1.2.2
Parent bin: Solute transport > primary active transport > V-type ATPase complex > peripheral V1 subcomplex

Genes assigned to this bin (2):
- Soltu.DM.01G051310
- Soltu.DM.10G017700
